Organism: Bifidobacterium callitrichos. Proteins placed by automatic annotation (unreviewed entries).

Sub-pathway: (S)-dihydroorotate from bicarbonate
Step 1 of 3: carbamoyl-phosphate synthase (glutamine-hydrolyzing) (EC 6.3.5.5); glutaminase (EC 3.5.1.2). Genes: carA (CPA40_07195, A0A2T3G9P4)
  hydrogencarbonate + L-glutamine + 2 ATP + H2O = carbamoyl phosphate + L-glutamate + 2 ADP + phosphate + 2 H(+) [RHEA:18633]
  L-glutamine + H2O = L-glutamate + NH4(+) [RHEA:15889]
Step 1 of 3: carbamoyl-phosphate synthase (glutamine-hydrolyzing) (EC 6.3.5.5); carbamoyl-phosphate synthase (ammonia) (EC 6.3.4.16). Genes: carB (CPA40_07190, A0A2T3G9N8)
  hydrogencarbonate + L-glutamine + 2 ATP + H2O = carbamoyl phosphate + L-glutamate + 2 ADP + phosphate + 2 H(+) [RHEA:18633]
  hydrogencarbonate + NH4(+) + 2 ATP = carbamoyl phosphate + 2 ADP + phosphate + 2 H(+) [RHEA:18029]
Step 2 of 3: aspartate carbamoyltransferase (EC 2.1.3.2). Genes: pyrB (CPA40_08210, A0A2T3G8W8)
  carbamoyl phosphate + L-aspartate = N-carbamoyl-L-aspartate + phosphate + H(+) [RHEA:20013]

Sub-pathway: UMP from orotate
Step 1 of 2: orotate phosphoribosyltransferase (EC 2.4.2.10). Genes: pyrE (CPA40_08180, A0A2T3G901)
  orotidine 5'-phosphate + diphosphate = orotate + 5-phospho-alpha-D-ribose 1-diphosphate [RHEA:10380]
Step 2 of 2: orotidine-5'-phosphate decarboxylase (EC 4.1.1.23). Genes: pyrF (CPA40_08195, A0A2T3G914)
  orotidine 5'-phosphate + H(+) = UMP + CO2 [RHEA:11596]

Not placed at a step:
Member. Genes: pyrD (CPA40_08185, A0A2T3G8W5)
  (S)-dihydroorotate + A = orotate + AH2 [RHEA:18073]

Pathway: UMP biosynthesis via de novo pathway (pyrimidine metabolism) in Bifidobacterium callitrichos.
